TCA cycle in Desulfovibrio gigas DSM 1382 ATCC 19364
Subsystem of EMBL GEMs Desulfovibrio gigas DSM 1382 ATCC 19364, a genome-scale metabolic model of Desulfovibrio gigas DSM 1382 ATCC 19364. It holds 3 reactions and 6 genes.
The model file names no subsystems; reactions are grouped by the subsystem or pathway that their identifiers have in BiGG, VMH, KEGG or MetaCyc, so a group may be only a fragment of its pathway.

- Fumarate + Menaquinol 6 → Succinate + Menaquinone 6 in the cytosol. FRD5 (EC 1.3.99.1), encoded by WP_021759414.1 and WP_021760241.1 and WP_021760243.1.
- ATP + Bicarbonate + Pyruvate → ADP + H+ + Oxaloacetate + Phosphate in the cytosol. Pyruvate carboxylase (EC 6.4.1.1), encoded by WP_021762206.1.
- NAD+ + Dihydrolipoamide → H+ + NADH + Lipoamide in the cytosol. Pyruvate dehydrogenase (dihydrolipoamide dehydrogenase) reversible (EC 1.8.1.4), encoded by WP_021760366.1 or WP_021760865.1.

Genes: WP_021759414.1, WP_021760241.1, WP_021760243.1, WP_021762206.1, WP_021760366.1, WP_021760865.1